Organism: Rattus norvegicus (translated from human by orthology)

Regulation collected from pathway and interaction resources:
- A0A0G2JSI8 regulates transcription of [this gene product] [HTRIdb; PMID 20610535]
- Binding partners, no direction known: Castor1 [HINT, IntAct; PMID 26972053, 33961781]; Wdr24 [HINT, IntAct; PMID 25263562, 28199315, 35831510]

Target: Wdr59
Identifier: A0A8I6G9F8